Organism: Verticiella sediminum. Proteins placed by automatic annotation (unreviewed entries).

Member: molybdopterin synthase (EC 2.8.1.12). Genes: FOZ76_26180 (A0A556A881)
  2 [molybdopterin-synthase sulfur-carrier protein]-C-terminal-Gly-aminoethanethioate + cyclic pyranopterin phosphate + H2O = molybdopterin + 2 [molybdopterin-synthase sulfur-carrier protein]-C-terminal Gly-Gly + 2 H(+) [RHEA:26333]
Member: molybdopterin molybdotransferase (EC 2.10.1.1). Genes: FOZ76_26170 (A0A556A886)
  adenylyl-molybdopterin + molybdate = Mo-molybdopterin + AMP + H(+) [RHEA:35047]
Member: GTP 3',8-cyclase (EC 4.1.99.22). Genes: moaA (FOZ76_26135, A0A556A882)
  GTP + AH2 + S-adenosyl-L-methionine = (8S)-3',8-cyclo-7,8-dihydroguanosine 5'-triphosphate + 5'-deoxyadenosine + L-methionine + A + H(+) [RHEA:49576]
Member: cyclic pyranopterin monophosphate synthase (EC 4.6.1.17). Genes: moaC (FOZ76_26185, A0A556A895)
  (8S)-3',8-cyclo-7,8-dihydroguanosine 5'-triphosphate = cyclic pyranopterin phosphate + diphosphate [RHEA:49580]
Other members. Genes: moaB (FOZ76_26175, A0A556A884)

Pathway: molybdopterin biosynthesis (cofactor biosynthesis) in Verticiella sediminum.
